Butanoate metabolism - Leucobacter denitrificans
KEGG pathway ldn00650
Organism: Leucobacter denitrificans (Prokaryotes > Bacteria > Actinomycetota > Leucobacter)
Genes are placed on KEGG's reference pathway by orthology. The organism may not use every step.
Class: Metabolism > Carbohydrate metabolism

[GABA (gamma-Aminobutyrate) shunt (module M00027, partly present)]
1) L-Glutamate => 4-Aminobutanoate. Reaction R00261. No gene is listed for this step.
2) 4-Aminobutanoate <=> Succinate semialdehyde. 4-Aminobutanoate + 2-Oxoglutarate <=> Succinate semialdehyde + L-Glutamate (R01648, EC 2.6.1.19). Catalysed by 4-aminobutyrate aminotransferase / (S)-3-amino-2-methylpropionate transaminase / 5-aminovalerate transaminase: gabT (H9L06_01270), H9L06_11150.
3) Succinate semialdehyde => Succinate. Succinate semialdehyde + NAD+ + H2O <=> Succinate + NADH + H+ (R00713, EC 1.2.1.16). Catalysed by succinate-semialdehyde dehydrogenase / glutarate-semialdehyde dehydrogenase: H9L06_00825, H9L06_01275, H9L06_03525, H9L06_03820. Alternatively: Succinate semialdehyde + NADP+ + H2O <=> Succinate + NADPH + H+ (R00714, EC 1.2.1.16, 1.2.1.79). Catalysed by succinate-semialdehyde dehydrogenase / glutarate-semialdehyde dehydrogenase: H9L06_00825, H9L06_01275, H9L06_03525, H9L06_03820.

[Further reactions]
- Acetyl-CoA <=> Acetoacetyl-CoA. 2 Acetyl-CoA <=> CoA + Acetoacetyl-CoA (R00238, EC 2.3.1.9). Catalysed by acetyl-CoA C-acetyltransferase: H9L06_00945, H9L06_06410, H9L06_07815.
- Acetoacetate <=> (R)-3-Hydroxybutanoate. (R)-3-Hydroxybutanoate + NAD+ <=> Acetoacetate + NADH + H+ (R01361, EC 1.1.1.30). Catalysed by 3-hydroxybutyrate dehydrogenase: H9L06_06370.
- Acetoacetate <=> Acetoacetyl-CoA. Succinyl-CoA + Acetoacetate <=> Succinate + Acetoacetyl-CoA (R00410, EC 2.8.3.5). Catalysed by 3-oxoacid CoA-transferase subunit A: H9L06_06420; 3-oxoacid CoA-transferase subunit B: H9L06_06415.
- Succinate <=> Fumarate. Quinone + Succinate <=> Hydroquinone + Fumarate (R02164, EC 1.3.5.1). Catalysed by succinate dehydrogenase flavoprotein subunit: H9L06_09045; succinate dehydrogenase iron-sulfur subunit: H9L06_09050; succinate dehydrogenase cytochrome b subunit: sdhC (H9L06_09035); succinate dehydrogenase membrane anchor subunit: H9L06_09040.
- (R)-Malate <=> Pyruvate. (R)-Malate + NAD+ <=> Pyruvate + CO2 + NADH + H+ (R00215, EC 1.1.1.83). Catalysed by tartrate dehydrogenase/decarboxylase / D-malate dehydrogenase: H9L06_06540.
- Pyruvate => (S)-2-Acetolactate. (S)-2-Acetolactate + CO2 <=> 2 Pyruvate (R00226, EC 2.2.1.6). Catalysed by acetolactate synthase I/II/III large subunit: H9L06_06105, H9L06_06635, H9L06_11475; acetolactate synthase I/III small subunit: ilvN (H9L06_11480).
- Crotonoyl-CoA <=> (S)-3-Hydroxybutanoyl-CoA. (S)-3-Hydroxybutanoyl-CoA <=> Crotonoyl-CoA + H2O (R03026, EC 4.2.1.17). Catalysed by enoyl-CoA hydratase: H9L06_00245.
